(S)-3-hydroxy-3-methylglutaryl-CoA degradation in Limnohabitans planktonicus II-D5

Class: Metabolic intermediate metabolism. Proteins placed by automatic annotation (unreviewed entries).

Sub-pathway: acetoacetate from (S)-3-hydroxy-3-methylglutaryl-CoA
Step 1 of 1: hydroxymethylglutaryl-CoA lyase (EC 4.1.3.4). Genes: H663_015970 (A0A2T7UAR2)
  (3S)-3-hydroxy-3-methylglutaryl-CoA = acetoacetate + acetyl-CoA [RHEA:24404]
